# CD69
Organism: Canis lupus familiaris

Ligands in cell-cell communication lists:
- LGALS1: listed by ConnectomeDB2025; inferred from the human pair; PMID 24752896
- MYL12B: listed by ConnectomeDB2025; inferred from the human pair; PMID 28783682
- MYL9: listed by ConnectomeDB2025; inferred from the human pair; PMID 28783682
- S100A8: listed by ConnectomeDB2025; inferred from the human pair; PMID 26296369
- S100A9: listed by ConnectomeDB2025; inferred from the human pair; PMID 26296369